Organism: Phyllostachys heterocycla
Source: PlantRegMap
Method: promoter scan with the factor's binding motif, no further support

Genes with the motif in their promoter (163):
PH01000064G1560, PH01001020G0310, PH01002235G0150, PH01000130G0110, PH01000133G0730, PH01003915G0040, PH01001536G0090, PH01000127G0800, PH01000082G0760, PH01000021G2170, PH01000031G0970, PH01002057G0100, PH01003181G0090, PH01000738G0120, PH01001251G0240, PH01000545G0390, PH01000656G0500, PH01001332G0050, PH01000253G1130, PH01001122G0330, PH01100083G0010, PH01000107G1640, PH01000014G2020, PH01002276G0260, PH01000834G0140,
PH01000106G0760, PH01002295G0240, PH01000816G0510, PH01003722G0110, PH01002859G0100, PH01000056G1680, PH01001154G0060, PH01000000G0560, PH01004780G0050, PH01002000G0400, PH01001303G0110, PH01006015G0030, PH01000013G2450, PH01001620G0080, PH01000152G0680, PH01000708G0190, PH01001318G0390, PH01002152G0120, PH01000342G1020, PH01000067G0410, PH01000873G0200, PH01000051G0800, PH01000324G0310, PH01001143G0250, PH01000040G0690,
PH01002074G0110, PH01000543G0050, PH01000271G0580, PH01001773G0020, PH01001262G0330, PH01000371G0800, PH01000435G0980, PH01001531G0320, PH01000749G0530, PH01002006G0160, PH01001214G0050, PH01005066G0040, PH01002283G0250, PH01003011G0190, PH01003243G0030, PH01000058G0470, PH01000206G0370, PH01004336G0120, PH01000124G0020, PH01003953G0070, PH01000260G0380, PH01003629G0080, PH01000318G0600, PH01003676G0010, PH01001142G0060,
PH01000158G0540, PH01000700G0550, PH01000565G0230, PH01000467G0760, PH01000144G1250, PH01000122G1640, PH01001232G0310, PH01002095G0070, PH01000409G0530, PH01000087G1540, PH01000019G2180, PH01000448G0550, PH01000184G0240, PH01002029G0030, PH01001963G0320, PH01000322G0260, PH01000086G1190, PH01000232G0210, PH01000019G2340, PH01001756G0310, PH01068356G0010, PH01001901G0020, PH01000682G0550, PH01000645G0210, PH01003839G0040,
PH01000489G0740, PH01001490G0240, PH01000408G0360, PH01005955G0080, PH01001264G0440, PH01000000G6460, PH01001010G0270, PH01002565G0100, PH01000413G0600, PH01001415G0290, PH01000028G0330, PH01004943G0040, PH01004336G0130, PH01001537G0050, PH01000401G1040, PH01001597G0310, PH01004477G0140, PH01000381G0230, PH01001405G0100, PH01000045G1170, PH01003102G0030, PH01000028G1600, PH01000271G0130, PH01000337G0030, PH01000025G0210,
PH01001165G0430, PH01000948G0110, PH01005243G0060, PH01001939G0210, PH01000273G0650, PH01001597G0370, PH01000339G0870, PH01000168G0040, PH01001321G0140, PH01001516G0130, PH01001260G0260, PH01000462G0610, PH01000723G0030, PH01005081G0050, PH01003042G0250, PH01000290G0440, PH01000985G0420, PH01000742G0730, PH01001525G0080, PH01000191G0770, PH01000150G1230, PH01000066G1050, PH01003525G0140, PH01000968G0650, PH01002909G0090,
PH01000162G1260, PH01001234G0480, PH01000308G0100, PH01000291G1050, PH01001596G0090, PH01002526G0340, PH01000010G0460, PH01000390G0430, PH01007024G0030, PH01000402G1010, PH01000773G0250, PH01006583G0030, PH01001515G0120

Regulon: PH01000018G0370 targets
